Nucleotide Metabolism in Luteipulveratus mongoliensis MN07 A0370
Subsystem of EMBL GEMs Luteipulveratus mongoliensis MN07 A0370, a genome-scale metabolic model of Luteipulveratus mongoliensis MN07 A0370. It holds 3 reactions and 3 genes.
The model file names no subsystems; reactions are grouped by the subsystem or pathway that their identifiers have in BiGG, VMH, KEGG or MetaCyc, so a group may be only a fragment of its pathway.

reaction | equation | compartment | EC | gene rule | PMID
Adenylate kinase (Inorganic triphosphate) | AMP + Inorganic triphosphate <-> ADP + Diphosphate | cytosol | 2.7.4.3 | WP_052594737.1 | -
CTP synthase  NH3 | ATP + Ammonium + UTP -> ADP + CTP + 2 H+ + Phosphate | cytosol | 6.3.4.2 | WP_052592287.1 | -
5-Methylcytosine aminohydrolase | H+ + H2O + 5-Methylcytosine <-> Ammonium + Thymine | cytosol | 3.5.4.1 | WP_052597518.1 | -